TCA cycle in Acinetobacter baumannii ATCC 17978-VU

Genome GCF_001593425.2 (Gammaproteobacteria); 15 of 16 orthologous groups present.

- GltA, Citrate synthase (COG0372; EC 2.3.3.16): AUO97_RS02530 (WP_001287579.1, 424 aa), AUO97_RS06830 (WP_000097515.1, 385 aa)
  oxaloacetate + acetyl-CoA + H2O = citrate + CoA + H(+)
- AcnA, Aconitase A (COG1048; EC 4.2.1.3): AUO97_RS06825 (WP_001093597.1, 868 aa), AUO97_RS10220 (WP_001151968.1, 918 aa)
  citrate = D-threo-isocitrate
- AcnB, Aconitase B (COG1049; EC 4.2.1.3): AUO97_RS18765 (WP_000888596.1, 879 aa)
  citrate = D-threo-isocitrate
- Icd, Isocitrate dehydrogenase (COG0538; EC 1.1.1.42): AUO97_RS01275 (WP_000542121.1, 418 aa)
  D-threo-isocitrate + NADP(+) = 2-oxoglutarate + CO2 + NADPH
- IcdM, Isocitrate dehydrogenase (COG2838; EC 1.1.1.42): AUO97_RS01285 (WP_000896679.1, 745 aa)
  D-threo-isocitrate + NADP(+) = 2-oxoglutarate + CO2 + NADPH
- LeuB, Isocitrate dehydrogenase (COG0473; EC 1.1.1.42): AUO97_RS09525 (WP_000043186.1, 359 aa), AUO97_RS11455 (WP_001129647.1, 370 aa)
  D-threo-isocitrate + NADP(+) = 2-oxoglutarate + CO2 + NADPH
- SucA, 2-oxoglutarate dehydrogenase complex, dehydrogenase (E1) component (COG0567; EC 1.2.4.2): AUO97_RS02500 (WP_001984866.1, 946 aa)
  N(6)-[(R)-lipoyl]-L-lysyl-[protein] + 2-oxoglutarate + H(+) = N(6)-[(R)-S(8)-succinyldihydrolipoyl]-L-lysyl-[protein] + CO2
- SucD, Succinyl-CoA synthetase, alpha subunit (COG0074; EC 6.2.1.5): AUO97_RS02480 (WP_000114637.1, 296 aa)
  succinate + ATP + CoA = succinyl-CoA + ADP + phosphate
- SucC, Succinyl-CoA synthetase, beta subunit (COG0045; EC 6.2.1.5): AUO97_RS02485 (WP_001048573.1, 388 aa)
  succinate + ATP + CoA = succinyl-CoA + ADP + phosphate
- SdhA, Succinate dehydrogenase, flavoprotein subunit (COG1053; EC 1.3.5.1): AUO97_RS02515 (WP_000500957.1, 611 aa), AUO97_RS10800 (WP_000543974.1, 468 aa), AUO97_RS16345 (WP_000428990.1, 577 aa)
  a quinone + succinate = fumarate + a quinol
- SdhB/FrdB, Succinate dehydrogenase, Fe-S protein subunit (COG0479; EC 1.3.5.1): AUO97_RS02510 (WP_000086385.1, 236 aa)
  a quinone + succinate = fumarate + a quinol
- TtdA, Fumarate hydratase class I, N-terminal domain (COG1951; EC 4.2.1.2): AUO97_RS09840 (WP_000207466.1, 508 aa)
  (S)-malate = fumarate + H2O
- FumA, Fumarate hydratase class I, C-terminal domain (COG1838; EC 4.2.1.2): AUO97_RS09840 (WP_000207466.1, 508 aa)
  (S)-malate = fumarate + H2O
- FumC, Fumarase hydratase, class II (COG0114; EC 4.2.1.2): AUO97_RS17830 (WP_001194768.1, 464 aa)
  (S)-malate = fumarate + H2O
- Mdh, Malate dehydrogenase (COG0039; EC 1.1.1.37): AUO97_RS04105 (WP_000813006.1, 328 aa)
  (S)-malate + NAD(+) = oxaloacetate + NADH + H(+)
Not found in this genome: AllD (COG2055)
